Organism: Homo sapiens
Evidence: text mining, prediction, high-throughput screens or automatic expansion of pathway diagrams; not curated as such by hand

Text-mined or predicted regulation:
1. Transcription factors without a cited paper, each regulates transcription of [this gene product]: CEBPA, CTCF, EGR1, ESR1, GATA3, HNF4A, STAT1, TFAP2C, ZNF263 [PAZAR, DoRothEA confidence D]; CEBPD, CUX1, ETV4, FOXK2, KLF5, KLF6, NR1H2, NR2F6, SOX13, SOX9, ZC3H8, ZHX1, ZKSCAN1 [ReMap, DoRothEA confidence D]; FOXA1 [ENCODE-proximal, PAZAR, DoRothEA confidence D]; PRDM1 [ENCODE-proximal, ReMap, DoRothEA confidence D]; SREBF2 [JASPAR, ReMap, DoRothEA confidence C]

Intercellular roles and location: cell surface, plasma membrane, receptor, transmembrane, transporter

Target: SLC16A5
Identifier: O15375
Protein name: Monocarboxylate transporter 6